One subsystem of EMBL GEMs Thermus caliditerrae YIM 77777, a genome-scale metabolic model of Thermus caliditerrae YIM 77777: 9 reactions and 13 genes.
The model file names no subsystems; reactions are grouped by the subsystem or pathway that their identifiers have in BiGG, VMH, KEGG or MetaCyc, so a group may be only a fragment of its pathway.

1. 1-(5-phosphoribosyl)-5-[(5-phosphoribosylamino)methylideneamino)imidazole-4-carboxamide isomerase, EC 5.3.1.16
   1-(5-Phosphoribosyl)-5-[(5-phosphoribosylamino)methylideneamino]imidazole-4-carboxamide <=> 5-[(5-phospho-1-deoxyribulos-1-ylamino)methylideneamino]-1-(5-phosphoribosyl)imidazole-4-carboxamide  (cytosol)
   Genes: WP_038046962.1

2. Imidazole-glycerol-3-phosphate synthase, EC 4.1.3.-
   L-Glutamine + 5-[(5-phospho-1-deoxyribulos-1-ylamino)methylideneamino]-1-(5-phosphoribosyl)imidazole-4-carboxamide => 5-Amino-1-(5-Phospho-D-ribosyl)imidazole-4-carboxamide + D-erythro-1-(Imidazol-4-yl)glycerol 3-phosphate + L-Glutamate + H+  (cytosol)
   Genes: WP_038045826.1 or (WP_038045826.1 and WP_038047388.1)

3. Imidazoleglycerol-phosphate dehydratase, EC 4.2.1.19
   D-erythro-1-(Imidazol-4-yl)glycerol 3-phosphate => H2O + 3-(Imidazol-4-yl)-2-oxopropyl phosphate  (cytosol)
   Genes: WP_038047390.1

4. Histidinol-phosphate transaminase, EC 2.6.1.9
   L-Glutamate + 3-(Imidazol-4-yl)-2-oxopropyl phosphate => 2-Oxoglutarate + L-Histidinol phosphate  (cytosol)
   Genes: WP_038045328.1 or WP_038049538.1

5. Histidinol-phosphatase, EC 3.1.3.15
   H2O + L-Histidinol phosphate => L-Histidinol + Phosphate  (cytosol)
   Genes: WP_038047390.1 or WP_038048810.1 or WP_038049605.1

6. Histidinol dehydrogenase, EC 1.1.1.23
   H2O + L-Histidinol + 2 NAD+ => 3 H+ + L-Histidine + 2 NADH  (cytosol)
   Genes: WP_038046041.1

7. Phosphoribosylpyrophosphate synthetase, EC 2.7.6.1
   ATP + Alpha-D-Ribose 5-phosphate <=> AMP + H+ + 5-Phospho-alpha-D-ribose 1-diphosphate  (cytosol)
   Genes: WP_038048216.1 or WP_038049559.1

8. ATP phosphoribosyltransferase, EC 2.4.2.17
   ATP + 5-Phospho-alpha-D-ribose 1-diphosphate => Diphosphate + 1-(5-Phosphoribosyl)-ATP  (cytosol)
   Genes: WP_038045395.1

9. Phosphoribosyl-ATP pyrophosphatase, EC 3.6.1.31
   H2O + 1-(5-Phosphoribosyl)-ATP => H+ + Diphosphate + 1-(5-Phosphoribosyl)-AMP  (cytosol)
   Genes: WP_038045823.1

Genes: WP_038045395.1, WP_038046041.1, WP_038047390.1, WP_038048810.1, WP_038049605.1, WP_038045328.1, WP_038049538.1, WP_038045826.1, WP_038047388.1, WP_038045823.1, WP_038046962.1, WP_038048216.1, WP_038049559.1

Subsystem: Histidine metabolism